Myo-inositol biosynthesis in Halcyon senegalensis

Class: Polyol metabolism. Proteins placed by automatic annotation (unreviewed entries).

Sub-pathway: myo-inositol from D-glucose 6-phosphate
Step 1 of 2: inositol-3-phosphate synthase (EC 5.5.1.4). Genes: Isyna1a (HALSEN_R15090, A0A851ZXJ6)
  D-glucose 6-phosphate = 1D-myo-inositol 3-phosphate [RHEA:10716]
Step 2 of 2: inositol-phosphate phosphatase (EC 3.1.3.25). Genes: Impa2 (HALSEN_R05045, A0A851YV50)
  a myo-inositol phosphate + H2O = myo-inositol + phosphate [RHEA:24056]

Not placed at a step:
Other members. Genes: Impa1 (HALSEN_R10097, A0A851ZEE5)
